N-acetylneuraminate metabolism in Macaca nemestrina

Class: Amino-sugar metabolism. Proteins placed by automatic annotation (unreviewed entries).

Member: N-acylneuraminate cytidylyltransferase (EC 2.7.7.43). Genes: ENSMNEG00000044740.1 (A0A2K6E7X1)
  an N-acylneuraminate + CTP = a CMP-N-acyl-beta-neuraminate + diphosphate [RHEA:11344]
Member: CMP-N-acetylneuraminate monooxygenase (EC 1.14.18.2). Genes: ENSMNEG00000042748.1 (A0A2K6DUJ5)
  CMP-N-acetyl-beta-neuraminate + 2 Fe(II)-[cytochrome b5] + O2 + 2 H(+) = CMP-N-glycoloyl-beta-neuraminate + 2 Fe(III)-[cytochrome b5] + H2O [RHEA:16145]
